MapMan bin: Photosynthesis > photophosphorylation > cytochrome b6/f complex > apocytochrome b component PetB
Species: Triticum dicoccoides
Database: MapMan bin assignment (PLAZA 5.0)
Identifier: 1.1.2.2
Parent bin: Photosynthesis > photophosphorylation > cytochrome b6/f complex

Genes assigned to this bin (3):
- TRIDC1AG064930
- TRIDC6AG028440
- TRIDC6BG036190
